Pathway: Sulfur metabolism - Acetoanaerobium sticklandii
KEGG pathway cst00920
Organism: Acetoanaerobium sticklandii (Prokaryotes > Bacteria > Clostridia > Acetoanaerobium)
Derived from the reference map by orthology, which does not show that the pathway is active here.
Class: Metabolism > Energy metabolism

Sulfur is an essential element for life and the metabolism of organic sulfur compounds plays an important role in the global sulfur cycle. Sulfur occurs in various oxidation states ranging from +6 in sulfate to -2 in sulfide (H2S). Sulfate reduction can occur in both an energy consuming assimilatory pathway and an energy producing dissimilatory pathway. The assimilatory pathway, which is found in a wide range of organisms, produces reduced sulfur compounds for the biosynthesis of S-containing amino acids and does not lead to direct excretion of sulfide. In the dissimilatory pathway, which is restricted to obligatory anaerobic bacterial and archaeal lineages, sulfate (or sulfur) is the terminal electron acceptor of the respiratory chain producing large quantities of inorganic sulfide. Both pathways start from the activation of sulfate by reaction with ATP to form adenylyl sulfate (APS). In the assimilatory pathway APS is converted to 3'-phosphoadenylyl sulfate (PAPS) and then reduced to sulfite, and sulfite is further reduced to sulfide by the assimilatory sulfite reductase. In the dissimilatory pathway APS is directly reduced to sulfite, and sulfite is further reduced to sulfide by the dissimilatory sulfite reductase. The capacity for oxidation of sulfur is quite widespread among bacteria and archaea, comprising phototrophs and chemolithoautotrophs. The SOX (sulfur-oxidation) system is a well-known sulfur oxidation pathway and is found in both photosynthetic and non-photosynthetic sulfur-oxidizing bacteria. Green sulfur bacteria and purple sulfur bacteria carry out anoxygenic photosynthesis with reduced sulfur compounds such as sulfide and elemental sulfur, as well as thiosulfate (in some species with the SOX system), as the electron donor for photoautotrophic growth. In some chemolithoautotrophic sulfur oxidizers (such as Thiobacillus denitrificans), it has been suggested that dissimilatory sulfur reduction enzymes operate in the reverse direction, forming a sulfur oxidation pathway from sulfite to APS and then to sulfate.

[Reactions]
* Sulfite <=> Hydrogen sulfide. Hydrogen sulfide + 3 NADP+ + 3 H2O <=> Sulfite + 3 NADPH + 3 H+ (R00858, EC 1.8.1.2). Catalysed by anaerobic sulfite reductase subunit C: asrC (CLOST_2027); anaerobic sulfite reductase subunit A: asrA (CLOST_2029); anaerobic sulfite reductase subunit B: asrB (CLOST_2028).
* 3'-Phosphoadenylyl sulfate => Adenylyl sulfate. 3'-Phosphoadenylyl sulfate + H2O <=> Adenylyl sulfate + Orthophosphate (R00508, EC 3.1.3.7). Catalysed by bifunctional oligoribonuclease and PAP phosphatase NrnA: CLOST_1688.
* Sulfite <=> Hydrogen sulfide. Sulfite + 3 NADH + 3 H+ <=> Hydrogen sulfide + 3 NAD+ + 3 H2O (R10146). Catalysed by anaerobic sulfite reductase subunit C: asrC; anaerobic sulfite reductase subunit A: asrA; anaerobic sulfite reductase subunit B: asrB.

[Other genes on the map]
* CLOST_0074: exported protein of unknown function [K15553]
* CLOST_1429: putative ABC transporter substrate-binding protein [K15553]
* ssuC (CLOST_0073): SsuC [K15554]
* ssuC (CLOST_1427): alkanesulfonate transporter subunit; membrane component of ABC superfamily [K15554]
* nrtC (CLOST_1426): taurine ABC transporter, ATP-binding protein [K15555; EC 7.6.2.14]

[Compounds on the reference map, across all species]
Acetate; Succinate; 3'-Phosphoadenylyl sulfate; Adenosine 3',5'-bisphosphate; Sulfate; L-Serine; Acetaldehyde; Sulfur; Sulfite; L-Cysteine; L-Homocysteine; Adenylyl sulfate; Taurine; L-Homoserine; Hydrogen sulfide; Thiosulfate; Methanethiol; Dimethyl sulfide; O-Acetyl-L-serine; O-Succinyl-L-homoserine; Trithionate; Tetrathionate; 2-(Methylthio)ethanesulfonate; S,S-Dimethyl-beta-propiothetin; 3-(Methylthio)propanoate; Dimethyl sulfone; Dimethyl sulfoxide; Methanesulfonic acid; Alkanesulfonate; S-Sulfanylglutathione; Polysulfide; 3-(Methylthio)propanoyl-CoA; 3-(Methylthio)acryloyl-CoA; Protein-trisulfide

[Modules complete in this genome]
* Cysteine biosynthesis, serine => cysteine (M00021)

[Related pathways]
* Glycine, serine and threonine metabolism; Cysteine and methionine metabolism; Methane metabolism; Other carbon fixation pathways
